Carbohydrate-active enzymes of one genome, by CAZy family (locus or protein name [GenBank protein]).
Glycoside Hydrolases (GH) in 65 proteins; GlycosylTransferases (GT) in 49 proteins; Polysaccharide Lyases (PL) in 1 proteins; Carbohydrate Esterases (CE) in 4 proteins; Carbohydrate-Binding Modules (CBM) in 30 proteins

GH1 (3): FLP10_07250 [QEO14235.1]; FLP10_08365 [QEO16146.1]; FLP10_15805 [QEO15723.1]
GH2 (2): FLP10_07115 [QEO14212.1]; FLP10_08385 [QEO14437.1]
GH3 (5): FLP10_17195 [QEO16323.1]; FLP10_07475 [QEO14275.1]; FLP10_09445 [QEO14617.1]; FLP10_04335 [QEO13733.1]; FLP10_13115 [QEO15258.1]
GH5 (1): FLP10_08395 [QEO14438.1]
GH5+CBM23 (1): FLP10_08355 [QEO14433.1]
GH6+CBM2 (1): FLP10_07300 [QEO14244.1]
GH10 (1): FLP10_04360 [QEO13738.1]
GH13 (7): FLP10_16055 [QEO16300.1]; FLP10_06545 [QEO16109.1]; FLP10_16070 (GlgX) [QEO15767.1]; FLP10_06495 [QEO14109.1]; FLP10_06965 [QEO16122.1]; FLP10_06515 [QEO14112.1]; FLP10_14900 (fragment) [QEO16269.1]
GH13+CBM48+GH13 (1): FLP10_06665 (PulA) [QEO14137.1]
GH18 (1): FLP10_07065 [QEO14203.1]
GH18+CBM5+CBM5 (1): FLP10_14885 [QEO15573.1]
GH20 (3): FLP10_13165 [QEO15268.1]; FLP10_06785 [QEO14156.1]; FLP10_07185 [QEO14224.1]
GH26+CBM13 (1): FLP10_08350 [QEO14432.1]
GH30+CBM32 (1): FLP10_11440 [QEO14962.1]
GH32 (2): FLP10_04780 [QEO13813.1]; FLP10_04805 [QEO16071.1]
GH35 (1): FLP10_04565 [QEO13775.1]
GH36 (1): FLP10_07975 [QEO14363.1]
GH38 (2): FLP10_08165 [QEO14398.1]; FLP10_14935 [QEO15580.1]
GH42 (1): FLP10_06035 [QEO14031.1]
GH43 (1): FLP10_04275 [QEO16058.1]
GH43+CBM13 (3): FLP10_14465 [QEO15499.1]; FLP10_02435 [QEO13398.1]; FLP10_14470 [QEO15500.1]
GH43+CBM42 (2): FLP10_15380 [QEO15652.1]; FLP10_14460 [QEO15498.1]
GH43+CBM91 (1): FLP10_08560 [QEO14465.1]
GH51 (2): FLP10_07100 [QEO14210.1]; FLP10_04280 [QEO13724.1]
GH53+CBM61+CBM61 (1): FLP10_06055 [QEO14035.1]
GH65 (1): FLP10_08735 [QEO14491.1]
GH67 (1): FLP10_08575 [QEO14468.1]
GH87 (1): FLP10_16560 [QEO15847.1]
GH88 (1): FLP10_06295 [QEO14075.1]
GH92 (1): FLP10_10855 [QEO14852.1]
GH127 (2): FLP10_11055 [QEO14890.1]; FLP10_10590 [QEO14806.1]
GH141+CBM108 (1): FLP10_09350 [QEO16172.1]
GH154 (1): FLP10_06320 [QEO14080.1]
GH172 (1): FLP10_14905 [QEO15575.1]
GT1 (1): FLP10_14450 (fragment) [QEO15496.1]
GT2 (20): FLP10_02090 [QEO13339.1]; FLP10_11870 [QEO15036.1]; FLP10_03995 [QEO13673.1]; FLP10_03230 [QEO13537.1]; FLP10_11865 [QEO15035.1]; FLP10_03385 [QEO13567.1]; FLP10_07480 [QEO14276.1]; FLP10_03145 [QEO13521.1]; FLP10_15000 [QEO16271.1]; FLP10_03225 [QEO13536.1]; FLP10_06870 [QEO14171.1]; FLP10_03355 [QEO13561.1]; FLP10_11905 [QEO16222.1]; FLP10_03380 [QEO13566.1]; FLP10_03125 [QEO13517.1]; FLP10_03985 [QEO13671.1]; FLP10_03205 [QEO16045.1]; FLP10_03215 [QEO13534.1]; FLP10_11925 [QEO16224.1]; FLP10_03245 [QEO13540.1]
GT4 (8): FLP10_06900 [QEO14177.1]; FLP10_06890 [QEO14175.1]; FLP10_03390 [QEO13568.1]; FLP10_10850 [QEO14851.1]; FLP10_17275 [QEO15971.1]; FLP10_00815 (fragment) [QEO15998.1]; FLP10_03335 [QEO13557.1]; FLP10_17250 (GlgA) [QEO15966.1]
GT20 (1): FLP10_15445 [QEO16281.1]
GT26 (1): FLP10_11910 [QEO15042.1]
GT35 (1): FLP10_16060 [QEO15765.1]
GT39 (1): FLP10_13845 [QEO15388.1]
GT51 (2): FLP10_15580 [QEO15689.1]; FLP10_03895 [QEO13658.1]
GT94 (1): FLP10_06840 [QEO14165.1]
GT111 (1): FLP10_03990 [QEO13672.1]
GT119 (2): FLP10_01240 (FtsW) [QEO13189.1]; FLP10_08755 [QEO16162.1]
GT128 (1): FLP10_06920 [QEO14181.1]
GTnc (9): FLP10_06880 [QEO14173.1]; FLP10_03325 [QEO13555.1]; FLP10_03105 [QEO13513.1]; FLP10_03305 [QEO13551.1]; FLP10_03315 [QEO13553.1]; FLP10_03300 [QEO13550.1]; FLP10_15010 (fragment) [QEO16272.1]; FLP10_03330 [QEO13556.1]; FLP10_03220 [QEO13535.1]
PL33 (1): FLP10_06325 [QEO14081.1]
CE4 (1): FLP10_09875 [QEO14683.1]
CE7 (2): FLP10_08600 [QEO14471.1]; FLP10_08260 [QEO14416.1]
CE9 (1): FLP10_13160 (NagA) [QEO15267.1]
CBM13 (1): FLP10_14230 [QEO15457.1]
CBM22+CBM22+GH10+CBMnc+CBM9 (1): FLP10_04340 [QEO13734.1]
CBM23+GH26 (1): FLP10_08345 [QEO14431.1]
CBM32 (1): FLP10_12285 [QEO15102.1]
CBM32+CBM11+CBM11+GH3 (1): FLP10_08450 [QEO14447.1]
CBM32+CBM32+GH95+CBM5+CBM5 (1): FLP10_14950 [QEO15582.1]
CBM32+GH158+CBM32 (1): FLP10_12280 [QEO15101.1]
CBM32+GH20 (1): FLP10_07085 [QEO14207.1]
CBM32+GH55 (1): FLP10_12290 [QEO15103.1]
CBM48+GH13 (1): FLP10_16050 (GlgB) [QEO15764.1]
CBM50 (1): FLP10_06415 [QEO14095.1]
CBM50+CBM50+GH184 (1): FLP10_01300 [QEO13201.1]

The entry described above is Agromyces intestinalis KACC 19306.